Organism: Streptomyces glaucescens. Proteins placed by automatic annotation (unreviewed entries).

Member: N-acetylmuramic acid 6-phosphate etherase (EC 4.2.1.126). Genes: murQ (SGLAU_15385, A0A089YZI9)
  N-acetyl-D-muramate 6-phosphate + H2O = N-acetyl-D-glucosamine 6-phosphate + (R)-lactate [RHEA:26410]

Pathway: N-acetylmuramate degradation (amino-sugar metabolism) in Streptomyces glaucescens.
